A KEGG organism pathway
Organism: Charadrius vociferus (killdeer) (Eukaryotes > Animals > Birds > other Neoaves)
Derived from the reference map by orthology, which does not show that the pathway is active here.

[Reaction sequence 1]
Step 1: L-Ornithine <=> L-Glutamate 5-semialdehyde. L-Ornithine + 2-Oxoglutarate <=> L-Glutamate 5-semialdehyde + L-Glutamate (R00667, EC 2.6.1.13). Catalysed by ornithine--oxo-acid transaminase: OAT (104293235).
Step 2: L-Glutamate 5-semialdehyde <=> (S)-1-Pyrroline-5-carboxylate. L-Glutamate 5-semialdehyde <=> (S)-1-Pyrroline-5-carboxylate + H2O (R03314). Non-enzymatic.
Step 3: (S)-1-Pyrroline-5-carboxylate <=> L-Proline. L-Proline + NAD+ <=> (S)-1-Pyrroline-5-carboxylate + NADH + H+ (R01248, EC 1.5.1.2). Catalysed by pyrroline-5-carboxylate reductase: PYCR1 (104283117), PYCR3 (104284007). Alternatively: L-Proline + NADP+ <=> (S)-1-Pyrroline-5-carboxylate + NADPH + H+ (R01251, EC 1.5.1.2). Catalysed by pyrroline-5-carboxylate reductase: PYCR1, PYCR3.
Step 4: L-Proline => (S)-1-Pyrroline-5-carboxylate. L-Proline + Quinone <=> (S)-1-Pyrroline-5-carboxylate + Hydroquinone (R01253, EC 1.5.5.2). Catalysed by proline dehydrogenase: 104293806.

[Reaction sequence 2]
Step 1: L-Arginine <=> Guanidinoacetate. L-Arginine + Glycine <=> L-Ornithine + Guanidinoacetate (R00565, EC 2.1.4.1). Catalysed by glycine amidinotransferase: GATM (104287456).
Step 2: Guanidinoacetate => Creatine. S-Adenosyl-L-methionine + Guanidinoacetate <=> S-Adenosyl-L-homocysteine + Creatine (R01883, EC 2.1.1.2). Catalysed by guanidinoacetate N-methyltransferase: GAMT (104286016).
Step 3: Creatine => Phosphocreatine. ATP + Creatine <=> ADP + Phosphocreatine (R01881, EC 2.7.3.2). Catalysed by creatine kinase: CKMT2 (104288107), CKB (104291777), 104285884.
Step 4: Phosphocreatine => Creatinine. Phosphocreatine <=> Creatinine + Orthophosphate (R07420). Non-enzymatic.

[Reaction sequence 3]
Step 1: L-Glutamate => L-Glutamyl 5-phosphate. ATP + L-Glutamate <=> ADP + L-Glutamyl 5-phosphate (R00239, EC 2.7.2.11). Catalysed by delta-1-pyrroline-5-carboxylate synthetase: ALDH18A1 (104293242).
Step 2: L-Glutamyl 5-phosphate => L-Glutamate 5-semialdehyde. L-Glutamate 5-semialdehyde + Orthophosphate + NADP+ <=> L-Glutamyl 5-phosphate + NADPH + H+ (R03313, EC 1.2.1.41). Catalysed by delta-1-pyrroline-5-carboxylate synthetase: ALDH18A1.
Step 3: L-Glutamate 5-semialdehyde <=> (S)-1-Pyrroline-5-carboxylate. L-Glutamate 5-semialdehyde <=> (S)-1-Pyrroline-5-carboxylate + H2O (R03314). Non-enzymatic.
Step 4: (S)-1-Pyrroline-5-carboxylate <=> L-Proline. Reaction R01251 (PYCR1, PYCR3), as in step 3 of reaction sequence 1.

[Reaction sequence 4]
Step 1: L-Arginine => L-Ornithine. L-Arginine + H2O <=> L-Ornithine + Urea (R00551, EC 3.5.3.1). Catalysed by arginase: ARG2 (104285106).
Step 2: L-Ornithine => Putrescine. L-Ornithine <=> Putrescine + CO2 (R00670, EC 4.1.1.17). Catalysed by ornithine decarboxylase: ODC1 (104293738).

[Reaction sequence 5 (genes listed for only part of it)]
Step 1: Putrescine => N-Acetylputrescine. Reaction R01156. No gene is listed for this step.
Step 2: N-Acetylputrescine => N4-Acetylaminobutanal. N-Acetylputrescine + H2O + Oxygen <=> N4-Acetylaminobutanal + Ammonia + Hydrogen peroxide (R04025, EC 1.4.3.4). Catalysed by monoamine oxidase: 104293757, 104293764.
Step 3: N4-Acetylaminobutanal => 4-Acetamidobutanoate. N4-Acetylaminobutanal + NAD+ + H2O <=> 4-Acetamidobutanoate + NADH + H+ (R05050, EC 1.2.1.3). Catalysed by aldehyde dehydrogenase (NAD+): ALDH2 (104282223), 104284374, 104284405; aldehyde dehydrogenase family 9 member A1: ALDH9A1 (104293413); aldehyde dehydrogenase family 7 member A1: ALDH7A1 (104294242).
Step 4: 4-Acetamidobutanoate => 4-Aminobutanoate. Reaction R01987. No gene is listed for this step.

[Reaction sequence 6 (genes listed for only part of it)]
Step 1: L-Arginine => Agmatine. L-Arginine <=> Agmatine + CO2 (R00566, EC 4.1.1.19). Catalysed by arginine decarboxylase: AZIN2 (104284427).
Step 2: Agmatine => Putrescine. Reaction R01157. No gene is listed for this step.
Step 3: New starting compound: S-Adenosyl-L-methionine => S-Adenosylmethioninamine. S-Adenosyl-L-methionine + H+ <=> S-Adenosylmethioninamine + CO2 (R00178, EC 4.1.1.50). Catalysed by S-adenosylmethionine decarboxylase: AMD1 (104294058).
Step 4: S-Adenosylmethioninamine + Putrescine => Spermidine. S-Adenosylmethioninamine + Putrescine <=> 5'-Methylthioadenosine + Spermidine (R01920, EC 2.5.1.16). Catalysed by spermidine synthase: SRM (104290532).

[Further reactions]
  L-Glutamate 5-semialdehyde => L-Glutamate. L-Glutamate 5-semialdehyde + NADP+ + H2O <=> L-Glutamate + NADPH + H+ (R13148, EC 1.2.1.88). Catalysed by 1-pyrroline-5-carboxylate dehydrogenase: ALDH4A1 (104290830).
  L-Arginine => N(omega)-Hydroxyarginine. L-Arginine + Oxygen + NADPH + H+ <=> N(omega)-Hydroxyarginine + NADP+ + H2O (R00558, EC 1.14.13.39). Catalysed by nitric-oxide synthase, brain: NOS1 (104288003); nitric-oxide synthase, inducible: NOS2 (104283292).
  N(omega)-Hydroxyarginine => Nitric oxide. NADPH + 2 N(omega)-Hydroxyarginine + 2 Oxygen + H+ <=> NADP+ + 2 Nitric oxide + 2 L-Citrulline + 2 H2O (R00111, EC 1.14.13.39). Catalysed by nitric-oxide synthase, brain: NOS1; nitric-oxide synthase, inducible: NOS2.
  4-Guanidinobutanoate <=> 4-Aminobutanoate. 4-Guanidinobutanoate + H2O <=> 4-Aminobutanoate + Urea (R01990, EC 3.5.3.7). Catalysed by taurocyamine/4-guanidinobutanoate/3-guanidinopropanoate hydrolase: AGMAT (104290817).
  4-Aminobutanoate => 4-Guanidinobutanoate. L-Arginine + 4-Aminobutanoate <=> L-Ornithine + 4-Guanidinobutanoate (R01989, EC 2.1.4.1). Catalysed by glycine amidinotransferase: GATM.
  4-Aminobutanoate => Homocarnosine. Homocarnosine + H2O <=> 4-Aminobutanoate + L-Histidine (R01992, EC 3.4.13.18, 3.4.13.20). Catalysed by beta-Ala-His dipeptidase: CNDP1 (104287197); cytosolic nonspecific dipeptidase: CNDP2 (104287196).
  4-Aminobutyraldehyde => 4-Aminobutanoate. 4-Aminobutyraldehyde + NADP+ + H2O <=> 4-Aminobutanoate + NADPH + H+ (R01986, EC 1.2.1.3). Catalysed by aldehyde dehydrogenase (NAD+): ALDH2, 104284374, 104284405; aldehyde dehydrogenase family 9 member A1: ALDH9A1; aldehyde dehydrogenase family 7 member A1: ALDH7A1.
  4-Aminobutyraldehyde => 4-Aminobutanoate. 4-Aminobutyraldehyde + NAD+ + H2O <=> 4-Aminobutanoate + NADH + H+ (R02549, EC 1.2.1.3). Catalysed by aldehyde dehydrogenase (NAD+): ALDH2, 104284374, 104284405; aldehyde dehydrogenase family 9 member A1: ALDH9A1; aldehyde dehydrogenase family 7 member A1: ALDH7A1.
  Putrescine => N-Acetylputrescine. Acetyl-CoA + Putrescine <=> CoA + N-Acetylputrescine (R01154, EC 2.3.1.57). Catalysed by diamine N-acetyltransferase: SAT1 (104293593).
  S-Adenosylmethioninamine + Spermidine => Spermine. S-Adenosylmethioninamine + Spermidine <=> 5'-Methylthioadenosine + Spermine (R02869, EC 2.5.1.22). Catalysed by spermine synthase: SMS (104293590).
  Spermine => Spermidine. Spermine + Oxygen + H2O <=> Spermidine + 3-Aminopropanal + Hydrogen peroxide (R09076, EC 1.5.3.16). Catalysed by spermine oxidase: SMOX (104284203).
  L-Glutamate 5-semialdehyde => L-Glutamate. L-Glutamate 5-semialdehyde + NAD+ + H2O <=> L-Glutamate + NADH + H+ (R00245, EC 1.2.1.88). Catalysed by 1-pyrroline-5-carboxylate dehydrogenase: ALDH4A1.
  (S)-1-Pyrroline-5-carboxylate => L-Glutamate. (S)-1-Pyrroline-5-carboxylate + NAD+ + 2 H2O <=> L-Glutamate + NADH + H+ (R00707, EC 1.2.1.88). Catalysed by 1-pyrroline-5-carboxylate dehydrogenase: ALDH4A1.
  L-Proline => Hydroxyproline. L-Proline + 2-Oxoglutarate + Oxygen <=> Hydroxyproline + Succinate + CO2 (R01252, EC 1.14.11.2). Catalysed by prolyl 4-hydroxylase: P4HA2 (104291525), P4HA3 (104291740), P4HA1 (104286988).
  L-1-Pyrroline-3-hydroxy-5-carboxylate => Hydroxyproline. Hydroxyproline + NAD+ <=> L-1-Pyrroline-3-hydroxy-5-carboxylate + NADH + H+ (R03291, EC 1.5.1.2). Catalysed by pyrroline-5-carboxylate reductase: PYCR1, PYCR3.
  L-1-Pyrroline-3-hydroxy-5-carboxylate => Hydroxyproline. Hydroxyproline + NADP+ <=> L-1-Pyrroline-3-hydroxy-5-carboxylate + NADPH + H+ (R03293, EC 1.5.1.2). Catalysed by pyrroline-5-carboxylate reductase: PYCR1, PYCR3.
  L-4-Hydroxyglutamate semialdehyde => L-erythro-4-Hydroxyglutamate. L-erythro-4-Hydroxyglutamate + NADH + H+ <=> L-4-Hydroxyglutamate semialdehyde + NAD+ + H2O (R05051, EC 1.2.1.88). Catalysed by 1-pyrroline-5-carboxylate dehydrogenase: ALDH4A1.
  L-erythro-4-Hydroxyglutamate => (4R)-4-Hydroxy-2-oxoglutarate. L-erythro-4-Hydroxyglutamate + 2-Oxoglutarate <=> (4R)-4-Hydroxy-2-oxoglutarate + L-Glutamate (R05052, EC 2.6.1.1). Catalysed by aspartate aminotransferase, cytoplasmic: GOT1 (104288814); aspartate aminotransferase, mitochondrial: GOT2 (104284872).
  (4R)-4-Hydroxy-2-oxoglutarate => Glyoxylate + Pyruvate. (4R)-4-Hydroxy-2-oxoglutarate <=> Pyruvate + Glyoxylate (R00471, EC 4.1.3.16). Catalysed by 4-hydroxy-2-oxoglutarate aldolase: HOGA1 (104288806).
  L-1-Pyrroline-3-hydroxy-5-carboxylate => L-erythro-4-Hydroxyglutamate. L-1-Pyrroline-3-hydroxy-5-carboxylate + NAD+ + 2 H2O <=> L-erythro-4-Hydroxyglutamate + NADH + H+ (R04444, EC 1.2.1.88). Catalysed by 1-pyrroline-5-carboxylate dehydrogenase: ALDH4A1.
  L-1-Pyrroline-3-hydroxy-5-carboxylate => L-erythro-4-Hydroxyglutamate. L-1-Pyrroline-3-hydroxy-5-carboxylate + NADP+ + 2 H2O <=> L-erythro-4-Hydroxyglutamate + NADPH + H+ (R04445, EC 1.2.1.88). Catalysed by 1-pyrroline-5-carboxylate dehydrogenase: ALDH4A1.
  D-Proline => 1-Pyrroline-2-carboxylate. D-Proline + Oxygen <=> 1-Pyrroline-2-carboxylate + Hydrogen peroxide (R02894, EC 1.4.3.3). Catalysed by D-amino-acid oxidase: DAO (104282291).
  Peptide => L-Proline. Peptide + H2O <=> L-Proline + Peptide (R00135, EC 3.4.11.5). Catalysed by cytosol aminopeptidase: LAP3 (104288789).
  trans-3-Hydroxy-L-proline => 1-Pyrroline-2-carboxylate. trans-3-Hydroxy-L-proline <=> 1-Pyrroline-2-carboxylate + H2O (R04374, EC 4.2.1.77). Catalysed by trans-L-3-hydroxyproline dehydratase: L3HYPDH (104286951).

The pathway described above: Arginine and proline metabolism - Charadrius vociferus (killdeer)
KEGG pathway cvf00330
Class: Metabolism > Amino acid metabolism

[Modules complete in this genome]
  Polyamine biosynthesis, arginine => ornithine => putrescine (M00134)
  GABA biosynthesis, eukaryotes, putrescine => GABA (M00135)
  Creatine pathway (M00047)
  Proline biosynthesis, glutamate => proline (M00015)
  Proline degradation, proline => glutamate (M00970)
  Proline metabolism (M00972)
